A KEGG organism pathway
Organism: Planococcus halotolerans (Prokaryotes > Bacteria > Bacilli > Planococcus)
Projected from a reference pathway through KEGG orthologs, so not all of it need apply to this organism.
Only part of this genome's gene assignments is listed here.

Genes
* xth (DNR44_006270): exodeoxyribonuclease III [K01142; EC 3.1.11.2]
* DNR44_013015: deoxyribonuclease IV [K01151; EC 3.1.21.2]
* DNR44_005045: DNA-3-methyladenine glycosylase I [K01246; EC 3.2.2.20]
* DNR44_005035: DNA-3-methyladenine glycosylase [K01247; EC 3.2.2.21]
* ligA (DNR44_015980): NAD-dependent DNA ligase LigA [K01972; EC 6.5.1.2]
* polA (DNR44_014055): DNA polymerase I [K02335; EC 2.7.7.7]
* mutY (DNR44_015765): A/G-specific adenine glycosylase [K03575; EC 3.2.2.31]
* DNR44_007410: uracil-DNA glycosylase [K03648; EC 3.2.2.27]
* DNR44_016575: G/U mismatch-specific DNA glycosylase [K03649; EC 3.2.2.28]
* DNR44_001060: DNA-3-methyladenine glycosylase [K03652; EC 3.2.2.21]
* recJ (DNR44_013380): single-stranded-DNA-specific exonuclease [K07462; EC 3.1.-.-]
* mutM (DNR44_014050): bifunctional DNA-formamidopyrimidine glycosylase/DNA-(apurinic or apyrimidinic site) lyase [K10563; EC 3.2.2.23, 4.2.99.18]
* nth (DNR44_011255): endonuclease III [K10773; EC 3.2.2.-, 4.2.99.18]
* DNR44_001130: uracil-DNA glycosylase [K21929; EC 3.2.2.27]

Name of this pathway: Base excision repair - Planococcus halotolerans
KEGG pathway play03410
Class: Genetic Information Processing > Replication and repair

Base excision repair (BER) is the predominant DNA damage repair pathway for the processing of small base lesions, derived from oxidation and alkylation damages. BER is normally defined as DNA repair initiated by lesion-specific DNA glycosylases and completed by either of the two sub-pathways: short-patch BER where only one nucleotide is replaced and long-patch BER where 2-13 nucleotides are replaced. Each sub-pathway of BER relies on the formation of protein complexes that assemble at the site of the DNA lesion and facilitate repair in a coordinated fashion. This process of complex formation appears to provide an increase in specificity and efficiency to the BER pathway, thereby facilitating the maintenance of genome integrity by preventing the accumulation of highly toxic repair intermediates.
